A KEGG organism pathway
Organism: Blastochloris tepida (Prokaryotes > Bacteria > Alphaproteobacteria > Blastochloris)
Derived from the reference map by orthology, which does not show that the pathway is active here.

## Interactions and regulation (reference wiring, genes placed by orthology)
- Key: -> activation, -| inhibition, => induced expression, =| repressed expression, --- binding, -+- dissociation, ..> indirect effect, -/- lost interaction, ... state change.
- Orthophosphate is linked to BLTE_29540 [phoR] (relation type not given)
- BLTE_29540 [phoR] -> BLTE_29480 [phoB] (phosphorylation)
- Potassium cation is linked to BLTE_03970 [envZ] (relation type not given)
- BLTE_03970 [envZ] -> BLTE_03960 [ompR] (phosphorylation)
- Potassium cation -> kdpD
- kdpD -> kdpE (phosphorylation)
- kdpE => kdpA; kdpB; kdpC
- glnD -> glnB
- glnB -> ntrB
- ntrB -> ntrC (phosphorylation)
- ntrC => glnA/glnA2
- Nitrogen is linked to ntrB and ntrY (relation type not given)
- ntrY -> ntrX (phosphorylation)
- ntrX => nifA/BLTE_06200 [nifA]
- Hydrogen is linked to hupK (relation type not given)
- hoxA => hupA; hupB; hupC
- BLTE_31240 [chvG] -> BLTE_31230 [chvI] (phosphorylation)
- the complex of cheA/BLTE_06410 [cheA] + BLTE_01620 [mcp] group (BLTE_01620 [mcp], BLTE_03760 [mcp], BLTE_05070 [mcp], BLTE_06350 [mcp], BLTE_06450 [mcp], BLTE_09490 [mcp], BLTE_10940 [mcp], BLTE_14400 [mcp], BLTE_22840 [mcp], BLTE_22970 [mcp], BLTE_24320 [mcp], BLTE_35160 [mcp]) + cheW/BLTE_06360 [cheW] -> cheY group (cheY, BLTE_01580 [cheY], BLTE_06400 [cheY], BLTE_06440 [cheY], BLTE_17470 [cheY], BLTE_25320 [cheY], BLTE_36050 [cheY]); cheB2 group (cheB2, cheB3, BLTE_06340 [cheBR], BLTE_07260 [cheBR]) (phosphorylation)
- cheB2 group -| BLTE_01620 [mcp] group (demethylation)
- cheR1 group (cheR1, cheR2, BLTE_06340 [cheBR], BLTE_07260 [cheBR]) -> BLTE_01620 [mcp] group (methylation)
- BLTE_27640 [divJ] -> pleD; BLTE_12910 [divK] (phosphorylation)
- BLTE_12910 [divK] -> BLTE_21770 [pleC]/BLTE_22030 [pleC]
- BLTE_12910 [divK] -| BLTE_05470 [cckA] (indirect effect)
- BLTE_05470 [cckA] -> BLTE_03450 [chpT] (phosphorylation)
- BLTE_03450 [chpT] -| BLTE_27570 [cpdR] (phosphorylation)
- BLTE_03450 [chpT] -> BLTE_03520 [ctrA] (phosphorylation)
- BLTE_21770 [pleC]/BLTE_22030 [pleC] -> pleD (phosphorylation)
- pleD is linked to 3',5'-Cyclic diGMP (relation type not given)
- Oxygen is linked to BLTE_07700 [fixL] (relation type not given)
- BLTE_32240 [regB] -> regR (phosphorylation)
- regR => BLTE_02410 [pufM] group (BLTE_02410 [pufM], BLTE_02400 [pufL], BLTE_02390 [pufA], BLTE_02380 [pufB]); BLTE_02120 [puhA]; cycA/BLTE_24210 [CYC]; nifA/BLTE_06200 [nifA]; petA_1/petA_2; fbcB; BLTE_04210 [CYC1]; fixN; fixO; BLTE_28380 [ccoQ]; fixP

## Genes
- BLTE_29540: hypothetical protein [K07636; EC 2.7.13.3]
- BLTE_29480: DNA-binding response regulator [K07657]
- BLTE_29530: phosphate ABC transporter substrate-binding protein [K02040]
- BLTE_03970: two-component sensor histidine kinase [K07638; EC 2.7.13.3]
- BLTE_03960: DNA-binding response regulator [K07659]
- BLTE_00690: serine protease [K04771; EC 3.4.21.107]
- BLTE_02690: hypothetical protein [K04771; EC 3.4.21.107]
- BLTE_22070: serine peptidase [K04771; EC 3.4.21.107]
- BLTE_11610: RND transporter [K07799]
- BLTE_11600: multidrug transporter [K07788]
- BLTE_05200: flagellin [K02406]
- flaA (BLTE_25840): flagellin [K02406]
- pomA (BLTE_19910): flagellar motor protein PomA [K02556]
- kdpD (BLTE_15080): two-component sensor histidine kinase [K07646; EC 2.7.13.3]
- kdpE (BLTE_15090): DNA-binding response regulator [K07667]
- kdpA (BLTE_15050): potassium-transporting ATPase potassium-binding subunit [K01546]
- kdpB (BLTE_15060): potassium-transporting ATPase ATP-binding subunit [K01547; EC 7.2.2.6]
- kdpC (BLTE_15070): potassium-transporting ATPase KdpC subunit [K01548]
- BLTE_16930: hypothetical protein [K07793]
- BLTE_16940: membrane protein [K07794]
- dnaA (BLTE_07790): chromosomal replication initiator protein DnaA [K02313]
- BLTE_10750: hypothetical protein [K02313]
- BLTE_31240: histidine kinase [K14980; EC 2.7.13.3]
- BLTE_31230: DNA-binding response regulator [K14981]
- BLTE_28860: hypothetical protein [K08641; EC 3.4.13.22]
- BLTE_17530: citryl-CoA lyase [K01644; EC 4.1.3.34]
- citE (BLTE_30920): citrate lyase subunit beta [K01644; EC 4.1.3.34]
- frdA (BLTE_25010): fumarate reductase flavoprotein subunit [K00244; EC 1.3.5.1]
- BLTE_25000: succinate dehydrogenase iron-sulfur subunit [K00245; EC 1.3.5.1]
- BLTE_24990: hypothetical protein [K00246]
- BLTE_24980: fumarate reductase subunit D [K00247]
- BLTE_00100: hypothetical protein [K02651]
- BLTE_35250: hypothetical protein [K02651]
- BLTE_35260: hypothetical protein [K02651]
- ctpC (BLTE_35290): Flp pilus assembly protein CpaB [K02279]
- BLTE_35300: secretin [K02280]
- ctpF (BLTE_35320): pilus assembly protein [K02282]
- ctpG (BLTE_35330): pilus assembly protein [K02283; EC 7.4.2.8]
- ctpH (BLTE_35340): pilus assembly protein [K12510]
- ctpI (BLTE_35350): type II secretion system protein [K12511]
- glnD (BLTE_31800): bifunctional uridylyltransferase/uridylyl-removing enzyme [K00990; EC 2.7.7.59]
- glnB (BLTE_23270): nitrogen regulatory protein P-II [K04751]
- ntrB (BLTE_18610): PAS domain-containing sensor histidine kinase [K07708; EC 2.7.13.3]
- ntrC (BLTE_18600): nitrogen regulation protein NR(I) [K07712]
- glnA (BLTE_23280): glutamine synthetase 1 [K01915; EC 6.3.1.2]
- glnA2 (BLTE_25120): glutamine synthetase [K01915; EC 6.3.1.2]
- ntrY (BLTE_18580): PAS domain-containing sensor histidine kinase [K13598; EC 2.7.13.3]
- ntrX (BLTE_18570): sigma-54-dependent Fis family transcriptional regulator [K13599]
- BLTE_06200: sigma-54-dependent Fis family transcriptional regulator [K02584]
- nifA (BLTE_11790): nif-specific regulatory protein [K02584]
- zraR (BLTE_10230): DNA-binding response regulator [K07713]
- BLTE_16400: acetyl-CoA acetyltransferase [K00626; EC 2.3.1.9]
- BLTE_19480: acetyl-CoA acetyltransferase [K00626; EC 2.3.1.9]
- BLTE_26980: acyl-CoA thiolase [K00626; EC 2.3.1.9]
- atoB (BLTE_34340): acetyl-CoA acetyltransferase [K00626; EC 2.3.1.9]
- rpoN2 (BLTE_28270): RNA polymerase sigma-54 factor 2 [K03092]
- hupK (BLTE_26830): hydrogenase expression/formation protein HupK [K23549; EC 1.12.99.6]
- hoxA (BLTE_26900): hydrogenase transcriptional regulatory protein HoxA [K19641]
- hupA (BLTE_26750): uptake hydrogenase small subunit [K06282; EC 1.12.99.6]
- hupB (BLTE_26760): uptake hydrogenase large subunit [K06281; EC 1.12.99.6]
- hupC (BLTE_26770): putative Ni/Fe-hydrogenase B-type cytochrome subunit [K03620]
- cheR1 (BLTE_03500): chemotaxis protein methyltransferase [K00575; EC 2.1.1.80]
- cheR2 (BLTE_06390): chemotaxis protein methyltransferase 2 [K00575; EC 2.1.1.80]
- BLTE_06340: sensor histidine kinase [K13924; EC 2.1.1.80, 3.1.1.61]
- BLTE_07260: chemotaxis protein CheR [K13924; EC 2.1.1.80, 3.1.1.61]
- BLTE_01620: methyl-accepting chemotaxis protein [K03406]
- BLTE_03760: chemotaxis sensory transducer [K03406]
- BLTE_05070: methyl-accepting chemotaxis protein [K03406]
- BLTE_06350: chemotaxis protein [K03406]
- BLTE_06450: hypothetical protein [K03406]
- BLTE_09490: methyl-accepting chemotaxis protein [K03406]
- BLTE_10940: chemotaxis protein [K03406]
- BLTE_14400: chemotaxis protein [K03406]
- BLTE_22840: hypothetical protein [K03406]
- BLTE_22970: methyl-accepting chemotaxis protein [K03406]
- BLTE_24320: methyl-accepting chemotaxis protein [K03406]
- BLTE_35160: chemotaxis protein [K03406]
- cheW (BLTE_03470): chemotaxis protein CheW [K03408]
- BLTE_06360: chemotaxis protein CheW [K03408]
- cheA (BLTE_03460): ATPase [K03407; EC 2.7.13.3]
- BLTE_06410: chemotaxis protein CheA [K03407; EC 2.7.13.3]
- BLTE_01580: response regulator [K03413]
- cheY (BLTE_03480): response regulator [K03413]
- BLTE_06400: response regulator [K03413]
- BLTE_06440: response regulator [K03413]
- BLTE_17470: response regulator [K03413]
- BLTE_25320: hypothetical protein [K03413]
- BLTE_36050: hypothetical protein [K03413]
- cheB2 (BLTE_03490): chemotaxis response regulator protein-glutamate methylesterase of group 2 operon [K03412; EC 3.1.1.61, 3.5.1.44]
- cheB3 (BLTE_06370): chemotaxis response regulator protein-glutamate methylesterase 3 [K03412; EC 3.1.1.61, 3.5.1.44]
- BLTE_21770: two-component sensor histidine kinase [K07716; EC 2.7.13.3]
- BLTE_22030: signal transduction histidine kinase [K07716; EC 2.7.13.3]
- pleD (BLTE_12920): PleD family two-component system response regulator [K02488; EC 2.7.7.65]
- BLTE_27640: PAS domain-containing sensor histidine kinase [K11357; EC 2.7.13.3]
- BLTE_12910: response regulator [K11443]
- BLTE_05470: signal transduction histidine kinase [K13587; EC 2.7.13.3]
- BLTE_03450: histidine phosphotransferase [K13588]
- BLTE_03520: DNA-binding response regulator [K13584]
- BLTE_27570: response regulator [K13589]
- dctP (BLTE_03570): C4-dicarboxylate ABC transporter [K11688]
- BLTE_11080: ABC transporter substrate-binding protein [K11688]
- BLTE_20020: C4-dicarboxylate ABC transporter substrate-binding protein [K11688]
- BLTE_21730: ABC transporter substrate-binding protein [K11688]
- BLTE_03580: hypothetical protein [K11689]
- BLTE_09810: C4-dicarboxylate ABC transporter [K11689]
- BLTE_20010: hypothetical protein [K11689]
- dctM (BLTE_03590): C4-dicarboxylate ABC transporter permease [K11690]
- BLTE_09800: hypothetical protein [K11690]
- BLTE_20000: C4-dicarboxylate ABC transporter permease [K11690]
- BLTE_07700: hypothetical protein [K14986; EC 2.7.13.3]
- BLTE_22720: sigma-54-dependent Fis family transcriptional regulator [K10943]
- BLTE_35050: arginine ABC transporter ATP-binding protein [K10004; EC 7.4.2.1]
- BLTE_35040: glutamate/aspartate transporter permease GltK [K10002]
- BLTE_35030: glutamate ABC transporter permease [K10003]
- BLTE_35020: amino acid ABC transporter substrate-binding protein [K10001]
- BLTE_32240: ATPase [K15011; EC 2.7.13.3]
- regR (BLTE_32230): DNA-binding response regulator [K15012]
- BLTE_02410: photosynthetic reaction center subunit M [K08929]
- BLTE_02400: reaction center protein L chain [K08928]
- BLTE_02390: hypothetical protein [K08926]
- BLTE_02380: hypothetical protein [K08927]
- BLTE_02120: photosynthetic reaction center subunit H [K13991]
- petA_1 (BLTE_04230): ubiquinol-cytochrome c reductase iron-sulfur subunit [K00411; EC 7.1.1.8]
- petA_2 (BLTE_27140): ubiquinol-cytochrome c reductase iron-sulfur subunit [K00411; EC 7.1.1.8]
- fbcB (BLTE_04220): cytochrome b [K00412]
- BLTE_04210: hypothetical protein [K00413]
- cycA (BLTE_23970): cytochrome c-550 [K08738]
- BLTE_24210: hypothetical protein [K08738]
- fixN (BLTE_28400): cytochrome c oxidase subunit 1 homolog, bacteroid [K00404; EC 7.1.1.9]
- fixO (BLTE_28390): cytochrome c oxidase, cbb3-type subunit II [K00405]
- BLTE_28380: hypothetical protein [K00407]
- fixP (BLTE_28370): Cbb3-type cytochrome c oxidase subunit FixP [K00406]
- BLTE_12100: channel protein TolC [K12340]
- BLTE_20200: hypothetical protein [K01991]
- pssN (BLTE_28490): sugar ABC transporter substrate-binding protein [K01991]
- BLTE_01140: phosphotyrosine protein phosphatase [K25307; EC 3.1.3.48]
- BLTE_20190: LPS biosynthesis protein [K16692; EC 2.7.10.3]

This pathway is Two-component system - Blastochloris tepida.
KEGG pathway blag02020
Class: Environmental Information Processing > Signal transduction
